Transport, Outer Membrane in Streptomyces megasporus NRRL B 16372
Subsystem of EMBL GEMs Streptomyces megasporus NRRL B 16372, a genome-scale metabolic model of Streptomyces megasporus NRRL B 16372. It holds 18 reactions and 2 genes.
The model file names no subsystems; reactions are grouped by the subsystem or pathway that their identifiers have in BiGG, VMH, KEGG or MetaCyc, so a group may be only a fragment of its pathway.

reaction | equation | compartment | EC | gene rule | PMID
3_4DHBZt2: 3,4DHBZt2 | 3,4-Dihydroxybenzoate [extracellular space] <=> 3,4-Dihydroxybenzoate [periplasm] | several | - | - | -
4HBALDtex: 4-hydroxybenzaldehyde transport via diffusion (extracellular to periplasm) | 4-Hydroxybenzaldehyde [extracellular space] <=> 4-Hydroxybenzaldehyde [periplasm] | several | - | WP_051716885.1 | -
4HBZtex: 4-Hydroxybenzoate transport (extracellular) | 4-Hydroxybenzoate [extracellular space] <=> 4-Hydroxybenzoate [periplasm] | several | - | WP_051716885.1 | -
ASO4tex: Arsenate transporter (extracellular to periplasm) | Arsenate [extracellular space] <=> Arsenate [periplasm] | several | - | WP_051716885.1 | -
BZALtex: Benzaldehyde transport via diffusion (Extra-organism to periplasm) | Benzaldehyde [periplasm] <=> Benzaldehyde [extracellular space] | several | - | WP_051716885.1 | -
BZtex: Benzoate transport via diffusion (extracellular to periplasm) | Benzoate [extracellular space] <=> Benzoate [periplasm] | several | - | WP_051716885.1 | -
DADNtex: Deoxyadenosine transport via diffusion (extracellular to periplasm) | Deoxyadenosine [extracellular space] <=> Deoxyadenosine [periplasm] | several | - | - | -
DCYTtex: Deoxycytidine transport via diffusion (extracellular to periplasm) | Deoxycytidine [extracellular space] <=> Deoxycytidine [periplasm] | several | - | - | -
DDCAtexi: Fatty acid (dodecanoate) transport via facilitated irreversible diffusion (extracellular to periplasm) | Dodecanoate (n-C12:0) [extracellular space] => Dodecanoate (n-C12:0) [periplasm] | several | - | - | -
GUAtex: Guanine transport via diffusion (extracellular to periplasm) | Guanine [extracellular space] <=> Guanine [periplasm] | several | - | WP_051716885.1 | -
HPAtex: 4-hydroxyphenylacetate transport via diffusion (extracellular to periplasm) | 4-Hydroxyphenylacetate [extracellular space] <=> 4-Hydroxyphenylacetate [periplasm] | several | - | WP_051717771.1 | -
INStex: Inosine transport via diffusion (extracellular to periplasm) | Inosine [extracellular space] <=> Inosine [periplasm] | several | - | - | -
OXFOtex: Oxalate:Formate antiporter (extracellular to periplasm) | Oxalate [extracellular space] <=> Oxalate [periplasm] | several | - | WP_051716885.1 | -
PHEMEtiex: Protoheme transport irreversible out via diffusion (periplasm to extracellular) | Protoheme [periplasm] => Protoheme [extracellular space] | several | - | - | -
TOLtex: Toluene  outer membrane porin transport | Toluene [extracellular space] <=> Toluene [periplasm] | several | - | WP_051716885.1 | -
TTDCAtexi: Tetradecanoate transport via facilitated irreversible diffusion (extracellular to periplasm) | Tetradecanoate (n-C14:0) [extracellular space] => Tetradecanoate (n-C14:0) [periplasm] | several | - | - | -
TTDCEAtexi: Tetradecenoate transport via facilitated irreversible diffusion (extracellular to periplasm) | Tetradecenoate (n-C14:1) [extracellular space] => Tetradecenoate (n-C14:1) [periplasm] | several | - | - | -
URItex: Uridine transport via diffusion (extracellular to periplasm) | Uridine [extracellular space] <=> Uridine [periplasm] | several | - | - | -

Genes: WP_051716885.1, WP_051717771.1